AGORA2 Ardenticatena maritima 110S: genome-scale metabolic model of Ardenticatena maritima 110S (version 2.01)
AGORA2 reconstructs the metabolism of human-associated microbes: drafts from KBase/ModelSEED refined with the DEMETER pipeline (Heinken et al. 2023, PMID 36658342).

The model has 1099 reactions, 1012 metabolites and 726 genes. Metabolites by compartment: cytosol 914, extracellular space 98.

Subsystems (reactions, genes):
- Fatty acid synthesis: 126, 31
- Exchange/demand reaction: 106, 107
- Transport, extracellular: 100, 79
- Glycerophospholipid metabolism: 87, 15
- Nucleotide interconversion: 52, 39
- Cell wall biosynthesis: 44, 20
- Valine, leucine, and isoleucine metabolism: 32, 32
- Lipopolysaccharide biosynthesis: 30, 6
- Glycolysis/gluconeogenesis: 26, 25
- Vitamin B12 metabolism: 23, 13
- Pyrimidine synthesis: 22, 14
- Folate metabolism: 19, 10
- Citric acid cycle: 18, 15
- Arginine and proline metabolism: 18, 17
- Peptide metabolism: 18, 4
- Ubiquinone and other terpenoid-quinone biosynthesis: 18, 6
- Pentose phosphate pathway: 17, 17
- NAD metabolism: 16, 12
- Pyruvate metabolism: 15, 15
- Glycine, serine, alanine, and threonine metabolism: 15, 24
- Methionine and cysteine metabolism: 14, 14
- Starch and sucrose metabolism: 14, 8
- Histidine metabolism: 14, 15
- Reactions with no subsystem: 14, 37
- Terpenoid backbone biosynthesis: 12, 1
- Purine catabolism: 11, 10
- Tryptophan metabolism: 11, 13
- Purine synthesis: 11, 10
- Vitamin B2 metabolism: 11, 8
- Phenylalanine metabolism: 11, 13
- Pyrimidine catabolism: 11, 6
- CoA synthesis: 10, 11
- Heme synthesis: 10, 10
- Aminosugar metabolism: 9, 14
- Alanine and aspartate metabolism: 9, 12
- Thiamine metabolism: 9, 9
- Fatty acid oxidation: 8, 11
- Glutamate metabolism: 8, 10
- Urea cycle: 7, 10
- Butanoate metabolism: 7, 10
- Fructose and mannose metabolism: 7, 10
- Glyoxylate and dicarboxylate metabolism: 6, 7
- Galactose metabolism: 5, 8
- Tyrosine metabolism: 4, 6
- Propanoate metabolism: 4, 13
- Beta-alanine metabolism: 4, 1
- Lysine metabolism: 4, 3
- Cholesterol metabolism: 4, 2
- Squalene and cholesterol synthesis: 4, 5
- Sulfur metabolism: 4, 7
- Plant polysaccharide degradation: 4, 1
- Inositol phosphate metabolism: 4, 4
- Unassigned: 4, 3
- Vitamin B6 metabolism: 3, 8
- Nitrogen metabolism: 3, 3
- Nucleotide salvage pathway: 2, 2
- Glutathione metabolism: 2, 4
- Nucleotide sugar metabolism: 2, 5
- tRNA Charging: 2, 2
- Tetrahydrobiopterin metabolism: 2, 2
- ROS detoxification: 2, 4
- Carbon fixation pathways in prokaryotes: 1, 4
- Biotin metabolism: 1, 2
- Aminobenzoate degradation: 1, 1
- Others: 1, 1
- Miscellaneous: 1, 2
- Methane metabolism: 1, 1
- Benzoate degradation: 1, 1
- Oxidative phosphorylation: 1, 0
- Selenoamino acid metabolism: 1, 1
- Pentose and glucuronate interconversions: 1, 1